EMBL GEMs Pseudomonas taeanensis MS 3: Inorganic Ion Transport and Metabolism
Organism: Pseudomonas taeanensis MS 3
35 reactions and 22 genes.
The model file names no subsystems; reactions are grouped by the subsystem or pathway that their identifiers have in BiGG, VMH, KEGG or MetaCyc, so a group may be only a fragment of its pathway.

1. Calcium / sodium antiporter (1:1)
   Calcium [cytosol] + Sodium [periplasm] <-> Sodium [cytosol] + Calcium [periplasm]
   Genes: WP_025166904.1

2. Chloride transport out via proton antiport (2:1) (periplasm)
   H+ [cytosol] + 2 Chloride [periplasm] -> 2 Chloride [cytosol] + H+ [periplasm]

3. Cuprous Oxidase (Cu+1), EC 1.16.3
   4 Cu+ + 4 H+ + O2 -> 4 Cu2+ + 2 H2O  (periplasm)
   Genes: WP_025165085.1

4. Copper transport in via permease (no H+)
   Cu2+ [periplasm] -> Cu2+ [cytosol]
   Genes: WP_025166384.1

5. FMNH2-dependent monooxygenase (methanesulfonate), EC 1.14.14.5
   Reduced FMN + Methanesulfonate + O2 -> Formaldehyde + FMN + H+ + H2O + Sulfite  (cytosol)

6. Fe-enterobactin transport via ABC system (periplasm), EC 3.6.3.34
   ATP [cytosol] + H2O [cytosol] + Fe-enterobactin [periplasm] -> ADP [cytosol] + Fe-enterobactin [cytosol] + H+ [cytosol] + Phosphate [cytosol]

7. Fe-enterobactin reduction (Fe(III)-unloading)
   2 Fe-enterobactin + Reduced riboflavin -> 2 Enterochelin + 2 Fe2+ + 2 H+ + Riboflavin  (cytosol)

8. Iron (Fe+2) transport out via proton antiport (periplasm)
   Fe2+ [cytosol] + H+ [periplasm] -> H+ [cytosol] + Fe2+ [periplasm]
   Genes: WP_025167590.1

9. Iron (II) transport via ABC system (periplasm)
   ATP [cytosol] + H2O [cytosol] + Fe2+ [periplasm] -> ADP [cytosol] + Fe2+ [cytosol] + H+ [cytosol] + Phosphate [cytosol]
   Genes: WP_025165170.1

10. Iron (+2) transport in via permease (no H+)
   Fe2+ [periplasm] -> Fe2+ [cytosol]
   Genes: WP_025166384.1

11. Ferroxidase, EC 1.16.3.1
   4 Fe2+ + 4 H+ + O2 -> 4 Fe3+ + 2 H2O  (periplasm)
   Genes: WP_025165085.1

12. Enterochelin transport (secretion periplasm)
   Enterochelin [periplasm] + H+ [periplasm] -> H+ [cytosol] + Enterochelin [extracellular space]
   Genes: WP_025164283.1

13. Mercury (Hg+2) transport out via proton antiport (periplasm)
   Hg2+ [cytosol] + H+ [periplasm] -> H+ [cytosol] + Hg2+ [periplasm]
   Genes: WP_025167590.1

14. Magnesium (Mg+2) ABC transporter (ubtake, periplasm), EC 3.6.3.2
   ATP [cytosol] + H2O [cytosol] + Magnesium [periplasm] -> ADP [cytosol] + H+ [cytosol] + Magnesium [cytosol] + Phosphate [cytosol]
   Genes: WP_025165380.1

15. Molybdate transport via ABC system (periplasm), EC 3.6.3.29
   ATP [cytosol] + H2O [cytosol] + Molybdate [periplasm] -> ADP [cytosol] + H+ [cytosol] + Molybdate [cytosol] + Phosphate [cytosol]

16. Sodium transport out via proton antiport (cytoplasm to periplasm)
   Sodium [cytosol] + H+ [periplasm] -> H+ [cytosol] + Sodium [periplasm]
   Genes: WP_025164428.1 or WP_025164484.1 or WP_025165105.1

17. Ammonia reversible transport (periplasm)
   Ammonium [periplasm] <-> Ammonium [cytosol]
   Genes: WP_025163963.1 (can also be spontaneous)

18. Nickle (Ni+2) transport out via proton antiport (periplasm)
   Nickel [cytosol] + H+ [periplasm] -> H+ [cytosol] + Nickel [periplasm]
   Genes: WP_025164993.1 or WP_025167590.1

19. O2 transport via diffusion (periplasm)
   O2 [periplasm] <-> O2 [cytosol]
   Genes: none (spontaneous)

20. Phosphate transport via ABC system (uptake, periplasm), EC 3.6.3.27
   ATP [cytosol] + H2O [cytosol] + Phosphate [periplasm] -> ADP [cytosol] + H+ [cytosol] + 2 Phosphate [cytosol]
   Genes: WP_025163837.1 and WP_025163838.1 and WP_025163839.1 and WP_025163840.1

21. Salmochelin S4 Fe III transport via ABC system periplasm
   ATP [cytosol] + H2O [cytosol] + Salmochelin-S4-Fe-III [periplasm] -> ADP [cytosol] + H+ [cytosol] + Phosphate [cytosol] + Salmochelin-S4-Fe-III [cytosol]

22. Salmochelin S4 Fe III reduction Fe III unloading
   Reduced riboflavin + 2 Salmochelin-S4-Fe-III -> 2 Fe2+ + 2 H+ + Riboflavin + 2 Salmochelin-S4  (cytosol)

23. Salmochelin S4 transport secretion periplasm
   H+ [periplasm] + Salmochelin-S4 [periplasm] -> H+ [cytosol] + Salmochelin-S4 [extracellular space]

24. Sulfate transport in via proton symport (periplasm to cytoplasm)
   H+ [periplasm] + Sulfate [periplasm] -> H+ [cytosol] + Sulfate [cytosol]

25. Cadmium (Cd+2) transport out via proton antiport (periplasm)
   Cadmium [cytosol] + H+ [periplasm] -> H+ [cytosol] + Cadmium [periplasm]
   Genes: WP_025164993.1 or WP_025167590.1

26. Cadmium (+2) transport in via permease (no H+)
   Cadmium [periplasm] -> Cadmium [cytosol]
   Genes: WP_025166384.1

27. Cobalt (Co+2) transport out via proton antiport (periplasm)
   Co2+ [cytosol] + H+ [periplasm] -> H+ [cytosol] + Co2+ [periplasm]
   Genes: WP_025164993.1 or WP_025167590.1

28. Cobalt transport in via permease (no H+)
   Co2+ [periplasm] -> Co2+ [cytosol]
   Genes: WP_025166384.1

29. Potassium transport in via proton symport (periplasm)
   H+ [periplasm] + Potassium [periplasm] -> H+ [cytosol] + Potassium [cytosol]
   Genes: WP_025163704.1 or (WP_025163704.1 and WP_025167315.1)

30. Potassium transport out via proton antiport (periplasm)
   Potassium [cytosol] + H+ [periplasm] -> H+ [cytosol] + Potassium [periplasm]
   Genes: WP_025164484.1 or WP_025165725.1

31. Manganese (Mn+2) transport out via proton antiport (periplasm)
   Mn2+ [cytosol] + H+ [periplasm] -> H+ [cytosol] + Mn2+ [periplasm]
   Genes: WP_025164993.1 or WP_025167590.1

32. Manganese transport in via permease (no H+)
   Mn2+ [periplasm] -> Mn2+ [cytosol]
   Genes: WP_025166384.1

33. Zinc (Zn+2) transport out via proton antiport (periplasm)
   Zinc [cytosol] + H+ [periplasm] -> H+ [cytosol] + Zinc [periplasm]
   Genes: WP_025164993.1 or WP_025167590.1

34. Zinc transport in via permease (no H+)
   Zinc [periplasm] -> Zinc [cytosol]
   Genes: WP_025166384.1

35. Zinc (Zn+2) transport via ABC system (periplasm), EC 3.6.3.5
   ATP [cytosol] + H2O [cytosol] + Zinc [periplasm] -> ADP [cytosol] + H+ [cytosol] + Phosphate [cytosol] + Zinc [cytosol]
   Genes: WP_025163636.1 and WP_025163637.1 and WP_083491684.1

Genes: WP_025166904.1, WP_025164993.1, WP_025167590.1, WP_025166384.1, WP_025165085.1, WP_025165170.1, WP_025164283.1, WP_025163704.1, WP_025167315.1, WP_025164484.1, WP_025165725.1, WP_025165380.1, WP_025164428.1, WP_025165105.1, WP_025163963.1, WP_025163837.1, WP_025163838.1, WP_025163839.1, WP_025163840.1, WP_025163636.1, WP_025163637.1, WP_083491684.1